Organism: Mastacembelus armatus. Proteins placed by automatic annotation (unreviewed entries).

Sub-pathway: L-arginine from L-ornithine and carbamoyl phosphate
Step 2 of 3: argininosuccinate synthase (EC 6.3.4.5). Genes: ENSMAMG00000013331.2 (A0A3Q3M3B5)
  L-citrulline + L-aspartate + ATP = 2-(N(omega)-L-arginino)succinate + AMP + diphosphate + H(+) [RHEA:10932]

Pathway: L-arginine biosynthesis (amino-acid biosynthesis) in Mastacembelus armatus.
